# Tryptophan metabolism - Aurantimicrobium photophilum
KEGG pathway aum00380
Organism: Aurantimicrobium photophilum (Prokaryotes > Bacteria > Actinomycetota > Aurantimicrobium)
Derived from the reference map by orthology, which does not show that the pathway is active here.
Class: Metabolism > Amino acid metabolism

Reactions
  L-Tryptophan => L-Formylkynurenine. L-Tryptophan + Oxygen <=> L-Formylkynurenine (R00678, EC 1.13.11.11). Catalysed by tryptophan 2,3-dioxygenase: AURMO_01620.
  3-Hydroxy-L-kynurenine => 3-Hydroxyanthranilate. 3-Hydroxy-L-kynurenine + H2O <=> 3-Hydroxyanthranilate + L-Alanine (R02668, EC 3.7.1.3). Catalysed by kynureninase: AURMO_01622.
  2-Aminomuconate semialdehyde => 2-Aminomuconate. 2-Aminomuconate semialdehyde + NAD+ + H2O <=> 2-Aminomuconate + H+ + NADH (R03889, EC 1.2.1.32). Catalysed by aminomuconate-semialdehyde/2-hydroxymuconate-6-semialdehyde dehydrogenase: AURMO_01499.
  5-Hydroxy-L-tryptophan => Serotonin. 5-Hydroxy-L-tryptophan <=> Serotonin + CO2 (R02701, EC 4.1.1.28). Catalysed by aromatic-L-amino-acid/L-tryptophan decarboxylase: AURMO_01560.
  L-Tryptophan => Tryptamine. L-Tryptophan <=> Tryptamine + CO2 (R00685, EC 4.1.1.105, 4.1.1.28). Catalysed by aromatic-L-amino-acid/L-tryptophan decarboxylase: AURMO_01560.
  3-Hydroxyanthranilate => Cinnavalininate. 2 3-Hydroxyanthranilate + 4 Oxygen <=> Cinnavalininate + 2 Superoxide + 2 Hydrogen peroxide + 2 H+ (R02670, EC 1.11.1.21). Catalysed by catalase-peroxidase: AURMO_00283.
  Indole-3-acetaldehyde => Indole-3-acetate. Indole-3-acetaldehyde + NAD+ + H2O <=> Indole-3-acetate + NADH + H+ (R02678, EC 1.2.1.3). Catalysed by aldehyde dehydrogenase (NAD+): AURMO_01525, AURMO_01136, AURMO_01298.
  (Indol-3-yl)acetamide => Indole-3-acetate. (Indol-3-yl)acetamide + H2O <=> Indole-3-acetate + Ammonia (R03096, EC 3.5.1.4). Catalysed by amidase: AURMO_01563.
  L-Formylkynurenine => Formylanthranilate. L-Formylkynurenine + H2O <=> Formylanthranilate + L-Alanine (R03936, EC 3.7.1.3). Catalysed by kynureninase: AURMO_01622.
  L-Kynurenine => Anthranilate. L-Kynurenine + H2O <=> Anthranilate + L-Alanine (R00987, EC 3.7.1.3). Catalysed by kynureninase: AURMO_01622.
  2-Oxoadipate => Glutaryl-CoA. 2-Oxoadipate + CoA + NAD+ <=> Glutaryl-CoA + CO2 + NADH + H+ (R01933, EC 1.2.1.-). Catalysed by dihydrolipoyl dehydrogenase: AURMO_00747.
  Glutaryl-CoA => Crotonoyl-CoA. Glutaryl-CoA + Electron-transferring flavoprotein <=> Crotonoyl-CoA + Reduced electron-transferring flavoprotein + CO2 (R02488, EC 1.3.8.6). Catalysed by glutaryl-CoA dehydrogenase: AURMO_01175, AURMO_00376.
  Acetoacetyl-CoA => Acetyl-CoA. 2 Acetyl-CoA <=> CoA + Acetoacetyl-CoA (R00238, EC 2.3.1.9). Catalysed by acetyl-CoA C-acetyltransferase: AURMO_00036.
  5-Hydroxykynurenine => 5-Hydroxykynurenamine. 5-Hydroxykynurenamine + CO2 <=> 5-Hydroxykynurenine (R04909, EC 4.1.1.28). Catalysed by aromatic-L-amino-acid/L-tryptophan decarboxylase: AURMO_01560.
  5-Hydroxyindoleacetaldehyde => 5-Hydroxyindoleacetate. 5-Hydroxyindoleacetaldehyde + NAD+ + H2O <=> 5-Hydroxyindoleacetate + H+ + NADH (R04903, EC 1.2.1.3). Catalysed by aldehyde dehydrogenase (NAD+): AURMO_01525, AURMO_01136, AURMO_01298.
